# Oxidative phosphorylation - Arcticibacterium luteifluviistationis
KEGG pathway als00190
Organism: Arcticibacterium luteifluviistationis (Prokaryotes > Bacteria > Bacteroidota > Arcticibacterium)
The steps and any description are KEGG's general ones. This genome's genes are matched to them by orthology.
Class: Metabolism > Energy metabolism

## Reactions
- Succinate + Quinone => Fumarate + Hydroquinone. Quinone + Succinate <=> Hydroquinone + Fumarate (R02164, EC 1.3.5.1). Catalysed by succinate dehydrogenase flavoprotein subunit: DJ013_15490; succinate dehydrogenase iron-sulfur subunit: DJ013_15495.
- Ubiquinone + NADH + H+ => Ubiquinol + NAD+. Ubiquinone + NADH + H+ + 4 H+ <=> Ubiquinol + NAD+ + 4 H+ (R11945, EC 7.1.1.2). Catalysed by NADH-quinone oxidoreductase subunit A: DJ013_18690, DJ013_21365; NADH-quinone oxidoreductase subunit B: DJ013_18685, DJ013_21370; NADH-quinone oxidoreductase subunit C: DJ013_20940, DJ013_21375; NADH-quinone oxidoreductase subunit D: DJ013_18755, DJ013_21380; NADH-quinone oxidoreductase subunit E: DJ013_21385; NADH-quinone oxidoreductase subunit F: DJ013_21390; NADH-quinone oxidoreductase subunit G: DJ013_21400; NADH-quinone oxidoreductase subunit H: DJ013_12395, DJ013_21405; NADH-quinone oxidoreductase subunit I: DJ013_21410; NADH-quinone oxidoreductase subunit J: DJ013_20585, DJ013_21415; NADH-quinone oxidoreductase subunit K: DJ013_15340, DJ013_20580; NADH-quinone oxidoreductase subunit L: DJ013_06685, DJ013_15335; NADH-quinone oxidoreductase subunit M: DJ013_06680, DJ013_15330; NADH-quinone oxidoreductase subunit N: DJ013_06675, DJ013_15325.

## Other genes on the map
- ppk1 (DJ013_06260): polyphosphate kinase 1 [K00937; EC 2.7.4.1]
- DJ013_02015: inorganic pyrophosphatase [K01507; EC 3.6.1.1]
- DJ013_00740: F0F1 ATP synthase subunit B [K02109]
- atpF (DJ013_22060): ATP synthase F0 subunit B [K02109]
- DJ013_00735: F0F1 ATP synthase subunit alpha [K02111; EC 7.1.2.2, 7.2.2.1]
- DJ013_18070: F0F1 ATP synthase subunit alpha [K02111; EC 7.1.2.2, 7.2.2.1]
- DJ013_00770: F0F1 ATP synthase subunit beta [K02112; EC 7.1.2.2, 7.2.2.1]
- atpD (DJ013_17270): F0F1 ATP synthase subunit beta [K02112; EC 7.1.2.2, 7.2.2.1]
- atpH (DJ013_22055): F-type H+-transporting ATPase subunit delta [K02113]
- atpC (DJ013_17275): ATP synthase F1 subunit epsilon [K02114]
- cyoE (DJ013_18585): protoheme IX farnesyltransferase [K02257; EC 2.5.1.141]
- DJ013_18580: heme A synthase [K02259; EC 1.17.99.9]
- DJ013_18575: cytochrome c oxidase subunit I [K02274; EC 7.1.1.9]
- DJ013_18570: cytochrome C oxidase subunit II [K02275; EC 7.1.1.9]
- DJ013_18590: cytochrome oxidase subunit III [K02276; EC 7.1.1.9]
- DJ013_18595: cytochrome oxidase subunit III [K02276; EC 7.1.1.9]
- DJ013_18600: hypothetical protein [K02277; EC 7.1.1.9]
- DJ013_11690: FAD-dependent oxidoreductase [K03885; EC 1.6.5.9]
- DJ013_03955: PKD domain-containing protein [K08738]
- DJ013_10240: cytochrome C [K08738]
- DJ013_20980: cytochrome C oxidase Cbb3 [K15862; EC 7.1.1.9]
- ppk2 (DJ013_02340): polyphosphate kinase 2 [K22468; EC 2.7.4.34]
- ppk2 (DJ013_02345): polyphosphate kinase 2 [K22468; EC 2.7.4.34]

## Modules complete in this genome
- NADH:quinone oxidoreductase, prokaryotes (M00144)
- Cytochrome c oxidase, prokaryotes (M00155)
- F-type ATPase, prokaryotes and chloroplasts (M00157)
